A KEGG organism pathway
Organism: Serpula lacrymans (Eukaryotes > Fungi > Basidiomycetes > Agaricomycetes)
Derived from the reference map by orthology, which does not show that the pathway is active here.
Only part of this genome's gene assignments is listed here.

Genes:
  SERLADRAFT_361445: hypothetical protein [K00850; EC 2.7.1.11]
  eno2 (SERLADRAFT_480063): enolase [K01689; EC 4.2.1.11]
  SERLADRAFT_476100: hypothetical protein [K03514; EC 2.7.7.19]
  SERLADRAFT_416470: hypothetical protein [K04077; EC 5.6.1.7]
  SERLADRAFT_433284: hypothetical protein [K12584; EC 3.6.1.59]
  SERLADRAFT_450051: hypothetical protein [K12591; EC 3.1.13.-]
  SERLADRAFT_363717: ATP-dependent RNA helicase [K12598; EC 5.6.2.6]
  SERLADRAFT_444703: ATP-dependent RNA helicase [K12599; EC 5.6.2.6]
  SERLADRAFT_361263: hypothetical protein [K12603; EC 3.1.13.4]
  SERLADRAFT_362944: hypothetical protein [K12604]
  SERLADRAFT_472778: hypothetical protein [K12606]
  SERLADRAFT_435668: hypothetical protein [K12608]
  SERLADRAFT_454632: hypothetical protein [K12613; EC 3.6.1.62]
  SERLADRAFT_354128: hypothetical protein [K12614; EC 5.6.2.7]

Name of this pathway: RNA degradation - Serpula lacrymans
KEGG pathway sla03018
Class: Genetic Information Processing > Folding, sorting and degradation
